Terpenoid backbone biosynthesis - Corynebacterium pseudotuberculosis Ft_2193/67
KEGG pathway cpsf00900
Organism: Corynebacterium pseudotuberculosis Ft_2193/67 (Prokaryotes > Bacteria > Actinomycetota > Corynebacterium)
Genes are placed on KEGG's reference pathway by orthology. The organism may not use every step.
Class: Metabolism > Metabolism of terpenoids and polyketides

Terpenoids, also known as isoprenoids, are a large class of natural products consisting of isoprene (C5) units. There are two biosynthetic pathways, the mevalonate pathway and the non-mevalonate pathway or the MEP/DOXP pathway, for the terpenoid building blocks: isopentenyl diphosphate (IPP) and dimethylallyl diphosphate (DMAPP). The action of prenyltransferases then generates higher-order building blocks: geranyl diphosphate (GPP), farsenyl diphosphate (FPP), and geranylgeranyl diphosphate (GGPP), which are the precursors of monoterpenoids (C10), sesquiterpenoids (C15), and diterpenoids (C20), respectively. Condensation of these building blocks gives rise to the precursors of sterols (C30) and carotenoids (C40). The MEP/DOXP pathway is absent in higher animals and fungi, but in green plants the MEP/DOXP and mevalonate pathways co-exist in separate cellular compartments. The MEP/DOXP pathway, operating in the plastids, is responsible for the formation of essential oil monoterpenes and linalyl acetate, some sesquiterpenes, diterpenes, and carotenoids and phytol. The mevalonate pathway, operating in the cytosol, gives rise to triterpenes, sterols, and most sesquiterpenes.

## C5 isoprenoid biosynthesis, non-mevalonate pathway (module M00096, complete in this genome)
1. D-Glyceraldehyde 3-phosphate + Pyruvate <=> 1-Deoxy-D-xylulose 5-phosphate. Pyruvate + D-Glyceraldehyde 3-phosphate <=> 1-Deoxy-D-xylulose 5-phosphate + CO2 (R05636, EC 2.2.1.7). Catalysed by 1-deoxy-D-xylulose-5-phosphate synthase: CPTC_01765.
2. 1-Deoxy-D-xylulose 5-phosphate => 2-C-Methyl-D-erythritol 4-phosphate. 2-C-Methyl-D-erythritol 4-phosphate + NADP+ <=> 1-Deoxy-D-xylulose 5-phosphate + NADPH + H+ (R05688, EC 1.1.1.267). Catalysed by 1-deoxy-D-xylulose-5-phosphate reductoisomerase: CPTC_01876.
3. 2-C-Methyl-D-erythritol 4-phosphate => 4-(Cytidine 5'-diphospho)-2-C-methyl-D-erythritol. 2-C-Methyl-D-erythritol 4-phosphate + CTP <=> 4-(Cytidine 5'-diphospho)-2-C-methyl-D-erythritol + Diphosphate (R05633, EC 2.7.7.60). Catalysed by 2-C-methyl-D-erythritol 4-phosphate cytidylyltransferase: CPTC_01058.
4. 4-(Cytidine 5'-diphospho)-2-C-methyl-D-erythritol => 2-Phospho-4-(cytidine 5'-diphospho)-2-C-methyl-D-erythritol. 4-(Cytidine 5'-diphospho)-2-C-methyl-D-erythritol + ATP <=> 2-Phospho-4-(cytidine 5'-diphospho)-2-C-methyl-D-erythritol + ADP (R05634, EC 2.7.1.148). Catalysed by 4-diphosphocytidyl-2-C-methyl-D-erythritol kinase: CPTC_01225.
5. 2-Phospho-4-(cytidine 5'-diphospho)-2-C-methyl-D-erythritol => 2-C-Methyl-D-erythritol 2,4-cyclodiphosphate. 2-Phospho-4-(cytidine 5'-diphospho)-2-C-methyl-D-erythritol <=> 2-C-Methyl-D-erythritol 2,4-cyclodiphosphate + CMP (R05637, EC 4.6.1.12). Catalysed by 2-C-methyl-D-erythritol 2,4-cyclodiphosphate synthase: CPTC_01059.
6. 2-C-Methyl-D-erythritol 2,4-cyclodiphosphate => 1-Hydroxy-2-methyl-2-butenyl 4-diphosphate. 2-C-Methyl-D-erythritol 2,4-cyclodiphosphate + 2 Reduced ferredoxin <=> 1-Hydroxy-2-methyl-2-butenyl 4-diphosphate + H2O + 2 Oxidized ferredoxin (R08689, EC 1.17.7.1). Catalysed by (E)-4-hydroxy-3-methylbut-2-enyl-diphosphate synthase: CPTC_01874. Alternatively: 1-Hydroxy-2-methyl-2-butenyl 4-diphosphate + H2O + Oxidized flavodoxin <=> 2-C-Methyl-D-erythritol 2,4-cyclodiphosphate + Reduced flavodoxin (R10859, EC 1.17.7.3). Catalysed by (E)-4-hydroxy-3-methylbut-2-enyl-diphosphate synthase: CPTC_01874.
7. 1-Hydroxy-2-methyl-2-butenyl 4-diphosphate => Isopentenyl diphosphate. 1-Hydroxy-2-methyl-2-butenyl 4-diphosphate + 2 Reduced ferredoxin + 2 H+ <=> Isopentenyl diphosphate + 2 Oxidized ferredoxin + H2O (R05884, EC 1.17.7.4). Catalysed by 4-hydroxy-3-methylbut-2-en-1-yl diphosphate reductase: CPTC_01288.
8. Isopentenyl diphosphate <=> Dimethylallyl diphosphate (R01123, EC 5.3.3.2). Catalysed by isopentenyl-diphosphate Delta-isomerase: CPTC_02131, CPTC_02132.

## C10-C20 isoprenoid biosynthesis, bacteria (module M00364, complete in this genome)
1. Dimethylallyl diphosphate + Isopentenyl diphosphate => Geranyl diphosphate. Dimethylallyl diphosphate + Isopentenyl diphosphate <=> Diphosphate + Geranyl diphosphate (R01658, EC 2.5.1.1). Catalysed by geranylgeranyl diphosphate synthase, type I: CPTC_01989.
2. Geranyl diphosphate + Isopentenyl diphosphate => trans,trans-Farnesyl diphosphate. Geranyl diphosphate + Isopentenyl diphosphate <=> Diphosphate + trans,trans-Farnesyl diphosphate (R02003, EC 2.5.1.10). Catalysed by geranylgeranyl diphosphate synthase, type I: CPTC_01989.
3. trans,trans-Farnesyl diphosphate + Isopentenyl diphosphate => Geranylgeranyl diphosphate. trans,trans-Farnesyl diphosphate + Isopentenyl diphosphate <=> Diphosphate + Geranylgeranyl diphosphate (R02061, EC 2.5.1.29). Catalysed by geranylgeranyl diphosphate synthase, type I: CPTC_01989.

## Further reactions
  Geranyl diphosphate + Isopentenyl diphosphate => 2-cis,6-trans-Farnesyl diphosphate. Geranyl diphosphate + Isopentenyl diphosphate <=> 2-cis,6-trans-Farnesyl diphosphate + Diphosphate (R08528, EC 2.5.1.68). Catalysed by short-chain Z-isoprenyl diphosphate synthase: CPTC_01271.
  1-Hydroxy-2-methyl-2-butenyl 4-diphosphate => Dimethylallyl diphosphate. Dimethylallyl diphosphate + 2 Oxidized ferredoxin + H2O <=> 1-Hydroxy-2-methyl-2-butenyl 4-diphosphate + 2 Reduced ferredoxin + 2 H+ (R08210, EC 1.17.7.4). Catalysed by 4-hydroxy-3-methylbut-2-en-1-yl diphosphate reductase: CPTC_01288.
  trans,trans-Farnesyl diphosphate => di-trans,poly-cis-Undecaprenyl diphosphate. trans,trans-Farnesyl diphosphate + 8 Isopentenyl diphosphate <=> di-trans,poly-cis-Undecaprenyl diphosphate + 8 Diphosphate (R06447, EC 2.5.1.31). Catalysed by undecaprenyl diphosphate synthase: CPTC_02111.

## Compounds on the reference map, across all species
Pyruvate; Acetyl-CoA; D-Glyceraldehyde 3-phosphate; Isopentenyl diphosphate; Dimethylallyl diphosphate; Acetoacetyl-CoA; Geranyl diphosphate; Geranylgeranyl diphosphate; (S)-3-Hydroxy-3-methylglutaryl-CoA; (R)-Mevalonate; trans,trans-Farnesyl diphosphate; (R)-5-Phosphomevalonate; (2E,6E)-Farnesol; (R)-5-Diphosphomevalonate; all-trans-Hexaprenyl diphosphate; cis-1,4-Polyisoprene; 2-trans,6-trans-Farnesal; all-trans-Nonaprenyl diphosphate; all-trans-Octaprenyl diphosphate; all-trans-Heptaprenyl diphosphate; all-trans-Pentaprenyl diphosphate; Protein C-terminal S-farnesyl-L-cysteine; di-trans,poly-cis-Undecaprenyl diphosphate; Protein C-terminal S-farnesyl-L-cysteine methyl ester; Phytyl diphosphate; ditrans,polycis-Polyprenyl diphosphate; Polyprenol; 2-C-Methyl-D-erythritol 4-phosphate; 4-(Cytidine 5'-diphospho)-2-C-methyl-D-erythritol; 2-Phospho-4-(cytidine 5'-diphospho)-2-C-methyl-D-erythritol; 1-Deoxy-D-xylulose 5-phosphate; 2-C-Methyl-D-erythritol 2,4-cyclodiphosphate; 1-Hydroxy-2-methyl-2-butenyl 4-diphosphate; Isoprene; 2-cis,6-trans-Farnesyl diphosphate; all-trans-Decaprenyl diphosphate; trans,octacis-Decaprenyl diphosphate; Farnesylcysteine; 2-cis,6-cis-Farnesyl diphosphate; tritrans,heptacis-Undecaprenyl diphosphate; trans,polycis-Polyprenyl diphosphate; S-Farnesyl protein; trans,trans-Farnesyl phosphate; Isopentenyl phosphate; (R)-Mevalonate 3-phosphate; (R)-Mevalonate 3,5-bisphosphate; trans-Anhydromevalonate 5-phosphate

## Modules complete in this genome
  C10-C20 isoprenoid biosynthesis, bacteria (M00364)
  C10-C20 isoprenoid biosynthesis, archaea (M00365)
  C5 isoprenoid biosynthesis, non-mevalonate pathway (M00096)

## Related pathways
  Glycolysis / Gluconeogenesis; Ubiquinone and other terpenoid-quinone biosynthesis; Cysteine and methionine metabolism; Carotenoid biosynthesis
